Organism: Belliella pelovolcani. Proteins placed by automatic annotation (unreviewed entries).

Member: thymidylate synthase (EC 2.1.1.45). Genes: thyA (SAMN05421761_11314, A0A1N7P0S1)
  dUMP + (6R)-5,10-methylene-5,6,7,8-tetrahydrofolate = 7,8-dihydrofolate + dTMP [RHEA:12104]

Pathway: dTTP biosynthesis (pyrimidine metabolism) in Belliella pelovolcani.
